MapMan bin: Photosynthesis > photophosphorylation > photosystem II > repair and reassembly cycle > protease (FtsH1/5)
Species: Micromonas commoda
Database: MapMan bin assignment (PLAZA 5.0)
Identifier: 1.1.1.4.1
Parent bin: Photosynthesis > photophosphorylation > photosystem II > repair and reassembly cycle

Genes assigned to this bin (1):
- MCO10G216
